Organism: Physcomitrium patens
Source: MapMan bin assignment (MapMan 3, cosmoss V1.6)

Genes assigned to this bin (8):
Pp1s271_32V6.1, Pp1s314_51V6.1, Pp1s365_10V6.1, Pp1s205_22V6.1, Pp1s349_1V6.1, Pp1s84_83V6.1, Pp1s314_51V6.3, Pp1s148_71V6.1

MapMan bin: protein > degradation > ubiquitin > E3 > BTB/POZ Cullin3 > BTB/POZ
Identifier: 29.5.11.4.5.2
Parent bin: protein > degradation > ubiquitin > E3 > BTB/POZ Cullin3
